Organism: Davidia involucrata
Source: MapMan bin assignment (PLAZA 5.0)

Genes assigned to this bin (2):
- Dinv12032
- Dinv31299

MapMan bin: Chromatin organisation > DNA methylation > ROS1-mediated DNA demethylation > ROS1-recruitment complex > transposon-derived factor HDP1
Identifier: 12.5.3.2.4
Parent bin: Chromatin organisation > DNA methylation > ROS1-mediated DNA demethylation > ROS1-recruitment complex
